EMBL GEMs Moraxella boevrei DSM 14165: Alanine and Aspartate Metabolism
Organism: Moraxella boevrei DSM 14165
6 reactions and 5 genes.
The model file names no subsystems; reactions are grouped by the subsystem or pathway that their identifiers have in BiGG, VMH, KEGG or MetaCyc, so a group may be only a fragment of its pathway.

1. Alanine racemase (ALAR), EC 5.1.1.1
   L-Alanine <=> D-Alanine  (cytosol)
   Genes: WP_019520083.1

2. D-Amino acid dehydrogenase (DAAD), EC 1.4.99.1
   D-Alanine + FAD + H2O => FADH2 + Ammonium + Pyruvate  (cytosol)
   Genes: WP_019519683.1

3. L-alanine transaminase (ALATA_L), EC 2.6.1.2
   2-Oxoglutarate + L-Alanine <=> L-Glutamate + Pyruvate  (cytosol)
   Genes: WP_019520708.1

4. Aspartate transaminase (ASPTA), EC 2.6.1.1
   2-Oxoglutarate + L-Aspartate <=> L-Glutamate + Oxaloacetate  (cytosol)
   Genes: WP_019520708.1

5. Aspartate semialdehyde dehydrogenase  irreversible (ASADi), EC 1.2.1.11
   4-Phospho-L-aspartate + H+ + NADPH => L-Aspartate 4-semialdehyde + NADP+ + Phosphate  (cytosol)
   Genes: WP_019519858.1

6. L-asparaginase (ASNN), EC 3.5.1.38
   L-Asparagine + H2O => L-Aspartate + Ammonium  (cytosol)
   Genes: WP_019520891.1

Genes: WP_019520083.1, WP_019520708.1, WP_019519858.1, WP_019520891.1, WP_019519683.1